Organism: Confluentibacter flavum. Proteins placed by automatic annotation (unreviewed entries).

Sub-pathway: (S)-dihydroorotate from bicarbonate
Step 1 of 3: carbamoyl-phosphate synthase (glutamine-hydrolyzing) (EC 6.3.5.5); glutaminase (EC 3.5.1.2). Genes: carA (CSW08_08055, A0A2N3HKD5)
  hydrogencarbonate + L-glutamine + 2 ATP + H2O = carbamoyl phosphate + L-glutamate + 2 ADP + phosphate + 2 H(+) [RHEA:18633]
  L-glutamine + H2O = L-glutamate + NH4(+) [RHEA:15889]
Step 2 of 3: aspartate carbamoyltransferase (EC 2.1.3.2). Genes: pyrB (CSW08_07700, A0A2N3HKJ4)
  carbamoyl phosphate + L-aspartate = N-carbamoyl-L-aspartate + phosphate + H(+) [RHEA:20013]

Sub-pathway: orotate from (S)-dihydroorotate (quinone route)
Step 1 of 1: dihydroorotate dehydrogenase (quinone) (EC 1.3.5.2). Genes: pyrD (CSW08_07040, A0A2N3HL18)
  (S)-dihydroorotate + a quinone = orotate + a quinol [RHEA:30187]

Sub-pathway: UMP from orotate
Step 1 of 2: orotate phosphoribosyltransferase (EC 2.4.2.10). Genes: pyrE (CSW08_16690, A0A2N3HFT5)
  orotidine 5'-phosphate + diphosphate = orotate + 5-phospho-alpha-D-ribose 1-diphosphate [RHEA:10380]
Step 2 of 2: orotidine-5'-phosphate decarboxylase (EC 4.1.1.23). Genes: pyrF (CSW08_05095, A0A2N3HMJ1)
  orotidine 5'-phosphate + H(+) = UMP + CO2 [RHEA:11596]

Pathway: UMP biosynthesis via de novo pathway (pyrimidine metabolism) in Confluentibacter flavum.
